Protein translocation > endoplasmic reticulum > co-translational insertion system
Arabidopsis thaliana, MapMan bin assignment (MapMan store resource 532)

Identifier: 23.3.1
Parent bin: Protein translocation > endoplasmic reticulum
Child terms with annotated genes: Protein translocation > endoplasmic reticulum > co-translational insertion system > SRP (signal recognition particle) complex (9); Protein translocation > endoplasmic reticulum > co-translational insertion system > SRP (signal recognition particle) receptor complex (3); Protein translocation > endoplasmic reticulum > co-translational insertion system > Sec61 subcomplex (8); Protein translocation > endoplasmic reticulum > co-translational insertion system > accessory component Sec62 (1); Protein translocation > endoplasmic reticulum > co-translational insertion system > accessory component Sec63 (2); Protein translocation > endoplasmic reticulum > co-translational insertion system > accessory component TPR7 (1)

Protein translocation > endoplasmic reticulum > co-translational insertion system > SRP (signal recognition particle) complex (9):
AT1G48160, AT1G48900, AT1G67650, AT1G67680, AT2G43640, AT3G49100, AT5G49500, AT5G61970, ATHSRP54A

Protein translocation > endoplasmic reticulum > co-translational insertion system > SRP (signal recognition particle) receptor complex (3):
- AT2G18770 (P-loop containing nucleoside triphosphate hydrolases superfamily protein)
- AT4G30600 (signal recognition particle receptor alpha subunit family protein)
- AT5G05670 (signal recognition particle binding protein)

Protein translocation > endoplasmic reticulum > co-translational insertion system > Sec61 subcomplex (8):
- AT3G48570 (secE/sec61-gamma protein transport protein)
- SEC61 BETA (Preprotein translocase Sec, Sec61-beta subunit protein)
- AT2G34250 (SecY protein transport family protein)
- AT1G78720 (SecY protein transport family protein)
- AT3G60540 (Preprotein translocase Sec, Sec61-beta subunit protein)
- AT1G29310 (SecY protein transport family protein)
- AT5G50460 (secE/sec61-gamma protein transport protein)
- AT5G60460 (Preprotein translocase Sec, Sec61-beta subunit protein)

Protein translocation > endoplasmic reticulum > co-translational insertion system > accessory component Sec62 (1):
- AT3G20920 (translocation protein-like protein)

Protein translocation > endoplasmic reticulum > co-translational insertion system > accessory component Sec63 (2):
ATERDJ2A, ATERDJ2B

Protein translocation > endoplasmic reticulum > co-translational insertion system > accessory component TPR7 (1):
TPR7
